Organism: Vaccinium macrocarpon
Source: MapMan bin assignment (PLAZA 5.0)

Genes assigned to this bin (6):
vmacro11493, vmacro04051, vmacro13839, vmacro07506, vmacro07865, vmacro02847

MapMan bin: Protein homeostasis > ubiquitin-proteasome system > ubiquitin-fold protein deconjugation > ubiquitin deconjugation > UBP deubiquitinase activities > deubiquitinase (UBP5/8-11)
Identifier: 19.2.3.1.1.3
Parent bin: Protein homeostasis > ubiquitin-proteasome system > ubiquitin-fold protein deconjugation > ubiquitin deconjugation > UBP deubiquitinase activities
